Pathway: Selenocompound metabolism - Azotobacter chroococcum
KEGG pathway acx00450
Organism: Azotobacter chroococcum (Prokaryotes > Bacteria > other Gammaproteobacteria > Azotobacter)
Derived from the reference map by orthology, which does not show that the pathway is active here.
Class: Metabolism > Metabolism of other amino acids

Reactions:
- L-Selenocysteine => L-Alanine + Hydrogen selenide. L-Selenocysteine + Reduced acceptor <=> Hydrogen selenide + L-Alanine + Acceptor (R03599, EC 4.4.1.16). Catalysed by cysteine desulfurase / selenocysteine lyase: Achr_24330, Achr_27840.
- Hydrogen selenide => Selenophosphoric acid. ATP + Hydrogen selenide + H2O <=> AMP + Selenophosphoric acid + Orthophosphate (R03595, EC 2.7.9.3). Catalysed by selenide, water dikinase: selD (Achr_31930).
- Selenate => Adenylyl selenate. ATP + Selenate <=> Diphosphate + Adenylyl selenate (R04929, EC 2.7.7.4). Catalysed by bifunctional enzyme CysN/CysC: cysN (Achr_29700); sulfate adenylyltransferase subunit 2: cysD (Achr_29710).
- Selenohomocysteine => L-Selenomethionine. Selenohomocysteine + 5-Methyltetrahydropteroyltri-L-glutamate <=> L-Selenomethionine + Tetrahydropteroyltri-L-glutamate (R09365, EC 2.1.1.13, 2.1.1.14). Catalysed by 5-methyltetrahydrofolate--homocysteine methyltransferase: metH (Achr_18530); 5-methyltetrahydropteroyltriglutamate--homocysteine methyltransferase: metE (Achr_28820).
- L-Selenomethionine => Selenomethionyl-tRNA(Met). ATP + L-Selenomethionine + tRNA(Met) <=> AMP + Diphosphate + Selenomethionyl-tRNA(Met) (R04773, EC 6.1.1.10). Catalysed by methionyl-tRNA synthetase: metG (Achr_15240).
- Selenite => Hydrogen selenide. Hydrogen selenide + 3 NADP+ + 3 H2O <=> Selenite + 3 NADPH + 5 H+ (R03596, EC 1.8.1.9). Catalysed by thioredoxin reductase (NADPH): trxB (Achr_19510).
- Methylselenic acid => Methaneselenol. 2 NADPH + 2 H+ + Methylselenic acid <=> 2 NADP+ + 2 H2O + Methaneselenol (R09372, EC 1.8.1.9). Catalysed by thioredoxin reductase (NADPH): trxB.
